Organism: Oncorhynchus tshawytscha. Proteins placed by automatic annotation (unreviewed entries).

Member: trimethyllysine dioxygenase (EC 1.14.11.8). Genes: TMLHE (A0A8C8CL20)
  N(6),N(6),N(6)-trimethyl-L-lysine + 2-oxoglutarate + O2 = (3S)-3-hydroxy-N(6),N(6),N(6)-trimethyl-L-lysine + succinate + CO2 [RHEA:14181]
Member: gamma-butyrobetaine dioxygenase (EC 1.14.11.1). Genes: BBOX1 (A0A8C8GKQ2)
  4-(trimethylamino)butanoate + 2-oxoglutarate + O2 = carnitine + succinate + CO2 [RHEA:24028]
Other members. Genes: TMLHE (A0A8C8HH47)

Pathway: carnitine biosynthesis (amine and polyamine biosynthesis) in Oncorhynchus tshawytscha.
